Heme O biosynthesis in Planococcus plakortidis

Class: Porphyrin-containing compound metabolism. Proteins placed by automatic annotation (unreviewed entries).

Sub-pathway: heme O from protoheme
Step 1 of 1: heme o synthase (EC 2.5.1.141). Genes: ctaB (BBI15_05790, A0A1C7E6Y5)
  heme b + (2E,6E)-farnesyl diphosphate + H2O = Fe(II)-heme o + diphosphate [RHEA:28070]
